Cyanoamino acid metabolism - Pedobacter aquae
KEGG pathway pej00460
Organism: Pedobacter aquae (Prokaryotes > Bacteria > Bacteroidota > Pedobacter)
Derived from the reference map by orthology, which does not show that the pathway is active here.
Class: Metabolism > Metabolism of other amino acids

Reactions:
* L-Asparagine => L-Aspartate. L-Asparagine + H2O <=> L-Aspartate + Ammonia (R00485, EC 3.5.1.1). Catalysed by L-asparaginase: FYC62_11040.
* Dhurrin => (S)-4-Hydroxymandelonitrile. Dhurrin + H2O <=> (S)-4-Hydroxymandelonitrile + beta-D-Glucose (R10035, EC 3.2.1.21). Catalysed by beta-glucosidase: FYC62_06765, FYC62_01060, bglX (FYC62_10540), FYC62_08605, FYC62_12840; beta-glucosidase: FYC62_03420.
* Glycine <=> L-Serine. 5,10-Methylenetetrahydrofolate + Glycine + H2O <=> Tetrahydrofolate + L-Serine (R00945, EC 2.1.2.1). Catalysed by glycine hydroxymethyltransferase: FYC62_11500.
* Prunasin => Mandelonitrile. Prunasin + H2O <=> Mandelonitrile + D-Glucose (R02558, EC 3.2.1.21). Catalysed by beta-glucosidase: FYC62_06765, FYC62_01060, bglX, FYC62_08605, FYC62_12840; beta-glucosidase: FYC62_03420.
* Amygdalin => Prunasin. Prunasin + D-Glucose <=> Amygdalin + H2O (R02985, EC 3.2.1.21). Catalysed by beta-glucosidase: FYC62_06765, FYC62_01060, bglX, FYC62_08605, FYC62_12840; beta-glucosidase: FYC62_03420.
* Lotaustralin => (2R)-2-Hydroxy-2-methylbutanenitrile. Lotaustralin + H2O <=> (2R)-2-Hydroxy-2-methylbutanenitrile + beta-D-Glucose (R10039, EC 3.2.1.21). Catalysed by beta-glucosidase: FYC62_06765, FYC62_01060, bglX, FYC62_08605, FYC62_12840; beta-glucosidase: FYC62_03420.
* Linamarin => Acetone cyanohydrin. Linamarin + H2O <=> Acetone cyanohydrin + beta-D-Glucose (R10040, EC 3.2.1.21). Catalysed by beta-glucosidase: FYC62_06765, FYC62_01060, bglX, FYC62_08605, FYC62_12840; beta-glucosidase: FYC62_03420.
